(R)-pantothenate biosynthesis in Martinezella miluonensis

Class: Cofactor biosynthesis. Proteins placed by automatic annotation (unreviewed entries).

Sub-pathway: (R)-pantoate from 3-methyl-2-oxobutanoate
Step 1 of 2: 3-methyl-2-oxobutanoate hydroxymethyltransferase (EC 2.1.2.11). Genes: panB (GA0061102_103149, A0A1C3WJK4)
  (6R)-5,10-methylene-5,6,7,8-tetrahydrofolate + 3-methyl-2-oxobutanoate + H2O = 2-dehydropantoate + (6S)-5,6,7,8-tetrahydrofolate [RHEA:11824]
Step 2 of 2: 2-dehydropantoate 2-reductase (EC 1.1.1.169). Genes: GA0061102_1004135 (A0A1C3ULB3), GA0061102_10657 (A0A1C3X801)
  (R)-pantoate + NADP(+) = 2-dehydropantoate + NADPH + H(+) [RHEA:16233]

Sub-pathway: (R)-pantothenate from (R)-pantoate and beta-alanine
Step 1 of 1: pantoate--beta-alanine ligase (AMP-forming) (EC 6.3.2.1). Genes: panC (GA0061102_103150, A0A1C3WJC3)
  (R)-pantoate + beta-alanine + ATP = (R)-pantothenate + AMP + diphosphate + H(+) [RHEA:10912]
